7-cyano-7-deazaguanine biosynthesis in Mangrovibacterium marinum

Class: Purine metabolism. Proteins placed by automatic annotation (unreviewed entries).

Member: 6-carboxytetrahydropterin synthase (EC 4.1.2.50). Genes: C8N47_11386 (A0A2T5BZW0)
  7,8-dihydroneopterin 3'-triphosphate + H2O = 6-carboxy-5,6,7,8-tetrahydropterin + triphosphate + acetaldehyde + 2 H(+) [RHEA:27966]
Member: 7-carboxy-7-deazaguanine synthase (EC 4.3.99.3). Genes: queE (C8N47_11387, A0A2T5BZU1)
  6-carboxy-5,6,7,8-tetrahydropterin + H(+) = 7-carboxy-7-carbaguanine + NH4(+) [RHEA:27974]
Member: 7-cyano-7-deazaguanine synthase (EC 6.3.4.20). Genes: queC (C8N47_1194, A0A2T5BYH3)
  7-carboxy-7-carbaguanine + NH4(+) + 2 ATP = 7-cyano-7-carbaguanine + 2 AMP + 2 diphosphate + 2 H(+) [RHEA:27982]
